# Protein processing in endoplasmic reticulum - Labilibaculum antarcticum
KEGG pathway mbas04141
Organism: Labilibaculum antarcticum (Prokaryotes > Bacteria > Bacteroidota > Labilibaculum)
The steps and any description are KEGG's general ones. This genome's genes are matched to them by orthology.
Class: Genetic Information Processing > Folding, sorting and degradation

The endoplasmic reticulum (ER) is a subcellular organelle where proteins are folded with the help of lumenal chaperones. Newly synthesized peptides enter the ER via the sec61 pore and are glycosylated. Correctly folded proteins are packaged into transport vesicles that shuttle them to the Golgi complex. Misfolded proteins are retained within the ER lumen in complex with molecular chaperones. Proteins that are terminally misfolded bind to BiP and are directed toward degradation through the proteasome in a process called ER-associated degradation (ERAD). Accumulation of misfolded proteins in the ER causes ER stress and activates a signaling pathway called the unfolded protein response (UPR). In certain severe situations, however, the protective mechanisms activated by the UPR are not sufficient to restore normal ER function and cells die by apoptosis.

Genes:
* ALGA_0371: molecular chaperone HtpG [K04079]
